Tryptophan metabolism - Burkholderia lata
KEGG pathway bur00380
Organism: Burkholderia lata (Prokaryotes > Bacteria > Betaproteobacteria > Burkholderia)
The steps and any description are KEGG's general ones. This genome's genes are matched to them by orthology.
Class: Metabolism > Amino acid metabolism

Tryptophan metabolism, tryptophan => kynurenine => 2-aminomuconate (module M00038, partly present):
Step 1: L-Tryptophan => L-Formylkynurenine. L-Tryptophan + Oxygen <=> L-Formylkynurenine (R00678, EC 1.13.11.11). Catalysed by tryptophan 2,3-dioxygenase: Bcep18194_A5910.
Step 2: L-Formylkynurenine => L-Kynurenine. L-Formylkynurenine + H2O <=> Formate + L-Kynurenine (R01959, EC 3.5.1.9). Catalysed by arylformamidase: Bcep18194_A4855, Bcep18194_B3154; arylformamidase: Bcep18194_A5908.
Step 3: L-Kynurenine => 3-Hydroxy-L-kynurenine. Reaction R01960. No gene is listed for this step.
Step 4: 3-Hydroxy-L-kynurenine => 3-Hydroxyanthranilate. 3-Hydroxy-L-kynurenine + H2O <=> 3-Hydroxyanthranilate + L-Alanine (R02668, EC 3.7.1.3). Catalysed by kynureninase: Bcep18194_C7639, Bcep18194_A5909.
Step 5: 3-Hydroxyanthranilate => 2-Amino-3-carboxymuconate semialdehyde. 3-Hydroxyanthranilate + Oxygen <=> 2-Amino-3-carboxymuconate semialdehyde (R02665, EC 1.13.11.6). Catalysed by 3-hydroxyanthranilate 3,4-dioxygenase: Bcep18194_C7641.
Step 6: 2-Amino-3-carboxymuconate semialdehyde => 2-Aminomuconate semialdehyde. 2-Amino-3-carboxymuconate semialdehyde <=> 2-Aminomuconate semialdehyde + CO2 (R04323, EC 4.1.1.45). Catalysed by aminocarboxymuconate-semialdehyde decarboxylase: Bcep18194_C7640.
Step 7: 2-Aminomuconate semialdehyde => 2-Aminomuconate. 2-Aminomuconate semialdehyde + NAD+ + H2O <=> 2-Aminomuconate + H+ + NADH (R03889, EC 1.2.1.32). Catalysed by aminomuconate-semialdehyde/2-hydroxymuconate-6-semialdehyde dehydrogenase: Bcep18194_C7647, Bcep18194_B2962.

Further reactions:
* 3-Hydroxyanthranilate => Cinnavalininate. 2 3-Hydroxyanthranilate + 4 Oxygen <=> Cinnavalininate + 2 Superoxide + 2 Hydrogen peroxide + 2 H+ (R02670, EC 1.11.1.21, 1.11.1.6). Catalysed by catalase: Bcep18194_B2194, Bcep18194_A3196, Bcep18194_C7513; catalase-peroxidase: Bcep18194_A3814.
* Indole-3-acetaldehyde => Indole-3-acetate. Indole-3-acetaldehyde + NAD+ + H2O <=> Indole-3-acetate + NADH + H+ (R02678, EC 1.2.1.3). Catalysed by aldehyde dehydrogenase (NAD+): Bcep18194_C7342, Bcep18194_A5745, Bcep18194_C7305, Bcep18194_A5054, Bcep18194_B1170, Bcep18194_C7278, Bcep18194_C7485, Bcep18194_C6785, Bcep18194_C7546.
* (Indol-3-yl)acetamide => Indole-3-acetate. (Indol-3-yl)acetamide + H2O <=> Indole-3-acetate + Ammonia (R03096, EC 3.5.1.4, 3.5.1.-). Catalysed by amidase: Bcep18194_C6669, Bcep18194_C7676, Bcep18194_B2503, Bcep18194_B2627, Bcep18194_B1842, Bcep18194_B1550, Bcep18194_A3378, Bcep18194_B1131; indoleacetamide hydrolase: Bcep18194_C7043.
* 3-Indoleacetonitrile => Indole-3-acetate. 3-Indoleacetonitrile + 2 H2O <=> Indole-3-acetate + Ammonia (R03093, EC 3.5.5.1). Catalysed by nitrilase: Bcep18194_A3790.
* L-Formylkynurenine => Formylanthranilate. L-Formylkynurenine + H2O <=> Formylanthranilate + L-Alanine (R03936, EC 3.7.1.3). Catalysed by kynureninase: Bcep18194_C7639, Bcep18194_A5909.
* Formylanthranilate => Anthranilate. Formylanthranilate + H2O <=> Formate + Anthranilate (R00988, EC 3.5.1.9). Catalysed by arylformamidase: Bcep18194_A4855, Bcep18194_B3154; arylformamidase: Bcep18194_A5908.
* L-Kynurenine => Anthranilate. L-Kynurenine + H2O <=> Anthranilate + L-Alanine (R00987, EC 3.7.1.3). Catalysed by kynureninase: Bcep18194_C7639, Bcep18194_A5909.
* 3-Hydroxykynurenamine => 4,8-Dihydroxyquinoline. 3-Hydroxykynurenamine + Oxygen <=> 4,8-Dihydroxyquinoline + Ammonia + Hydrogen peroxide (R04907, EC 1.4.3.4). Catalysed by monoamine oxidase: Bcep18194_C6829, Bcep18194_C6833.
* 2-Oxoadipate => Glutaryl-CoA. 2-Oxoadipate + CoA + NAD+ <=> Glutaryl-CoA + CO2 + NADH + H+ (R01933, EC 1.2.1.-). Catalysed by dihydrolipoyl dehydrogenase: Bcep18194_A5441, Bcep18194_A4651, Bcep18194_A4363; 2-oxoglutarate dehydrogenase E2 component (dihydrolipoamide succinyltransferase): Bcep18194_A4650.
* Glutaryl-CoA => Crotonoyl-CoA. Glutaryl-CoA + Electron-transferring flavoprotein <=> Crotonoyl-CoA + Reduced electron-transferring flavoprotein + CO2 (R02488, EC 1.3.8.6). Catalysed by glutaryl-CoA dehydrogenase: Bcep18194_B1396, Bcep18194_A3906.
* Crotonoyl-CoA => (S)-3-Hydroxybutanoyl-CoA. (S)-3-Hydroxybutanoyl-CoA <=> Crotonoyl-CoA + H2O (R03026, EC 4.2.1.17). Catalysed by enoyl-CoA hydratase: Bcep18194_A3631; 3-hydroxyacyl-CoA dehydrogenase / enoyl-CoA hydratase / 3-hydroxybutyryl-CoA epimerase: Bcep18194_C7186.
* (S)-3-Hydroxybutanoyl-CoA => Acetoacetyl-CoA. (S)-3-Hydroxybutanoyl-CoA + NAD+ <=> Acetoacetyl-CoA + NADH + H+ (R01975, EC 1.1.1.35). Catalysed by 3-hydroxyacyl-CoA dehydrogenase / enoyl-CoA hydratase / 3-hydroxybutyryl-CoA epimerase: Bcep18194_C7186.
* Acetoacetyl-CoA => Acetyl-CoA. 2 Acetyl-CoA <=> CoA + Acetoacetyl-CoA (R00238, EC 2.3.1.9). Catalysed by acetyl-CoA C-acetyltransferase: Bcep18194_C7185, Bcep18194_C6652, Bcep18194_C6874, Bcep18194_C7332, Bcep18194_C7151, Bcep18194_B1439, Bcep18194_A6102, Bcep18194_A5080, Bcep18194_A5091, Bcep18194_A5205, Bcep18194_C7559, Bcep18194_B3098, Bcep18194_B1445.
* 2-Aminomuconate => gamma-Oxalocrotonate. 2-Aminomuconate + H2O <=> gamma-Oxalocrotonate + Ammonia (R03887, EC 3.5.99.5). Catalysed by 2-aminomuconate deaminase: Bcep18194_C7642.
* 5-Hydroxy-N-formylkynurenine => 5-Hydroxykynurenine. 5-Hydroxy-N-formylkynurenine + H2O <=> 5-Hydroxykynurenine + Formate (R04911, EC 3.5.1.9). Catalysed by arylformamidase: Bcep18194_A4855, Bcep18194_B3154; arylformamidase: Bcep18194_A5908.
* 5-Hydroxykynurenamine => 4,6-Dihydroxyquinoline. 5-Hydroxykynurenamine + H2O + Oxygen <=> 4,6-Dihydroxyquinoline + Ammonia + Hydrogen peroxide + H2O (R04908, EC 1.4.3.4). Catalysed by monoamine oxidase: Bcep18194_C6829, Bcep18194_C6833.
* Serotonin => 5-Hydroxyindoleacetaldehyde. Serotonin + H2O + Oxygen <=> 5-Hydroxyindoleacetaldehyde + Ammonia + Hydrogen peroxide (R02908, EC 1.4.3.4). Catalysed by monoamine oxidase: Bcep18194_C6829, Bcep18194_C6833.
* 5-Hydroxyindoleacetaldehyde => 5-Hydroxyindoleacetate. 5-Hydroxyindoleacetaldehyde + NAD+ + H2O <=> 5-Hydroxyindoleacetate + H+ + NADH (R04903, EC 1.2.1.3). Catalysed by aldehyde dehydrogenase (NAD+): Bcep18194_C7342, Bcep18194_A5745, Bcep18194_C7305, Bcep18194_A5054, Bcep18194_B1170, Bcep18194_C7278, Bcep18194_C7485, Bcep18194_C6785, Bcep18194_C7546.
* Melatonin => 6-Hydroxymelatonin. Melatonin + [Reduced NADPH---hemoprotein reductase] + Oxygen <=> 6-Hydroxymelatonin + [Oxidized NADPH---hemoprotein reductase] + H2O (R03629, EC 1.14.14.1). Catalysed by cytochrome P450 / NADPH-cytochrome P450 reductase: Bcep18194_C6803.
* Tryptamine => Indole-3-acetaldehyde. Tryptamine + H2O + Oxygen <=> Indole-3-acetaldehyde + Ammonia + Hydrogen peroxide (R02173, EC 1.4.3.4). Catalysed by monoamine oxidase: Bcep18194_C6829, Bcep18194_C6833.
